Organism: Brassica oleracea
Source: MapMan bin assignment (PLAZA 5.0)

Genes assigned to this bin (1):
- BolC9t55434H

MapMan bin: Secondary metabolism > phenolics > flavonoid biosynthesis > anthocyanidins > dihydroflavonol 4-reductase
Identifier: 9.2.2.10.1
Parent bin: Secondary metabolism > phenolics > flavonoid biosynthesis > anthocyanidins
